RNA processing > RNA modification > adenosine deamination
Schrenkiella parvula, MapMan bin assignment (PLAZA 5.0)

Identifier: 16.5.1
Parent bin: RNA processing > RNA modification
Child terms with annotated genes: RNA processing > RNA modification > adenosine deamination > tRNA adenosine deaminase (TAD1) (1); RNA processing > RNA modification > adenosine deamination > TAD2-TAD3 tRNA adenosine deaminase complex (3)

RNA processing > RNA modification > adenosine deamination > tRNA adenosine deaminase (TAD1) (1):
Sp1g00540

RNA processing > RNA modification > adenosine deamination > TAD2-TAD3 tRNA adenosine deaminase complex (3):
Sp1g35130, Sp5g26490, Sp7g33250
